Pathway: Protein processing in endoplasmic reticulum - Marinobacter flavimaris
KEGG pathway mfli04141
Organism: Marinobacter flavimaris (Prokaryotes > Bacteria > other Gammaproteobacteria > Marinobacter)
Projected from a reference pathway through KEGG orthologs, so not all of it need apply to this organism.
Only part of this genome's gene assignments is listed here.
Class: Genetic Information Processing > Folding, sorting and degradation

Genes:
  htpG (ACGK9W_04530): molecular chaperone HtpG [K04079]
